Pyruvate fermentation to lactate in Clostridium neonatale

Class: Fermentation. Proteins placed by automatic annotation (unreviewed entries).

Sub-pathway: (S)-lactate from pyruvate
Step 1 of 1: L-lactate dehydrogenase (EC 1.1.1.27). Genes: ldh (CQ394_04620, A0A2A7MGR6), ldh (CQ394_05180, A0A2A7MHT4), ldh (CQ394_09700, A0A2A7MJS4), ldh (CQ394_11670, A0A2A7MLC8)
  (S)-lactate + NAD(+) = pyruvate + NADH + H(+) [RHEA:23444]
